Organism: Brassica rapa
Source: MapMan bin assignment (PLAZA 5.0)

Small subunit (1):
BraA06t26744Z

Large subunit (2):
BraA10t44838Z, BraA01t01600Z

MapMan bin: RNA biosynthesis > RNA polymerase III-dependent transcription > TFIIIf transcription factor heterodimer
Identifier: 15.4.6
Parent bin: RNA biosynthesis > RNA polymerase III-dependent transcription
Child terms with annotated genes: RNA biosynthesis > RNA polymerase III-dependent transcription > TFIIIf transcription factor heterodimer > small subunit (1); RNA biosynthesis > RNA polymerase III-dependent transcription > TFIIIf transcription factor heterodimer > large subunit (2)
